Photosynthesis > calvin cycle > glyceraldehyde 3-phosphate dehydrogenase
Petunia axillaris, MapMan bin assignment (PLAZA 5.0)

Identifier: 1.2.3
Parent bin: Photosynthesis > calvin cycle

Genes assigned to this bin (4):
Peaxi162Scf00680g00036, Peaxi162Scf00681g00227, Peaxi162Scf00064g01318, Peaxi162Scf00334g00112
